Peptidoglycan biosynthesis in Pseudoprevotella muciniphila

Class: Cell wall biogenesis. Proteins placed by automatic annotation (unreviewed entries).

Member: D-alanine--D-alanine ligase (EC 6.3.2.4). Genes: ddl (C7Y71_010430, A0A5P8E8V1)
  2 D-alanine + ATP = D-alanyl-D-alanine + ADP + phosphate + H(+) [RHEA:11224]
Member: UDP-N-acetylmuramate dehydrogenase (EC 1.3.1.98). Genes: murB (C7Y71_002245, A0A5P8E4I3)
  UDP-N-acetyl-alpha-D-muramate + NADP(+) = UDP-N-acetyl-3-O-(1-carboxyvinyl)-alpha-D-glucosamine + NADPH + H(+) [RHEA:12248]
Member: glutamate racemase (EC 5.1.1.3). Genes: murI (C7Y71_006595, A0A5P8E6R4)
  L-glutamate = D-glutamate [RHEA:12813]
Member: UDP-N-acetylmuramoyl-L-alanine--D-glutamate ligase (EC 6.3.2.9). Genes: murD (C7Y71_009300, A0A5P8E8G9)
  UDP-N-acetyl-alpha-D-muramoyl-L-alanine + D-glutamate + ATP = UDP-N-acetyl-alpha-D-muramoyl-L-alanyl-D-glutamate + ADP + phosphate + H(+) [RHEA:16429]
Member: UDP-N-acetylglucosamine 1-carboxyvinyltransferase (EC 2.5.1.7). Genes: murA (C7Y71_001155, A0A5P8E423)
  phosphoenolpyruvate + UDP-N-acetyl-alpha-D-glucosamine = UDP-N-acetyl-3-O-(1-carboxyvinyl)-alpha-D-glucosamine + phosphate [RHEA:18681]
Member: UDP-N-acetylmuramate--L-alanine ligase (EC 6.3.2.8). Genes: C7Y71_007605 (A0A5P8E7E8)
  UDP-N-acetyl-alpha-D-muramate + L-alanine + ATP = UDP-N-acetyl-alpha-D-muramoyl-L-alanine + ADP + phosphate + H(+) [RHEA:23372]
Member: UDP-N-acetylmuramoyl-L-alanyl-D-glutamate--2,6-diaminopimelate ligase (EC 6.3.2.13). Genes: murE (C7Y71_009310, A0A5P8E8C4)
  UDP-N-acetyl-alpha-D-muramoyl-L-alanyl-D-glutamate + meso-2,6-diaminopimelate + ATP = UDP-N-acetyl-alpha-D-muramoyl-L-alanyl-gamma-D-glutamyl-meso-2,6-diaminopimelate + ADP + phosphate + H(+) [RHEA:23676]
Member: peptidoglycan glycosyltransferase (EC 2.4.99.28). Genes: mtgA (C7Y71_003335, A0A5P8E513)
  [GlcNAc-(1->4)-Mur2Ac(oyl-L-Ala-gamma-D-Glu-L-Lys-D-Ala-D-Ala)](n)-di-trans,octa-cis-undecaprenyl diphosphate + beta-D-GlcNAc-(1->4)-Mur2Ac(oyl-L-Ala-gamma-D-Glu-L-Lys-D-Ala-D-Ala)-di-trans,octa-cis-undecaprenyl diphosphate = [GlcNAc-(1->4)-Mur2Ac(oyl-L-Ala-gamma-D-Glu-L-Lys-D-Ala-D-Ala)](n+1)-di-trans,octa-cis-undecaprenyl diphosphate + di-trans,octa-cis-undecaprenyl diphosphate + H(+) [RHEA:23708]
Member: UDP-N-acetylmuramoyl-tripeptide--D-alanyl-D-alanine ligase (EC 6.3.2.10). Genes: murF (C7Y71_010110, A0A5P8E9V8)
  D-alanyl-D-alanine + UDP-N-acetyl-alpha-D-muramoyl-L-alanyl-gamma-D-glutamyl-meso-2,6-diaminopimelate + ATP = UDP-N-acetyl-alpha-D-muramoyl-L-alanyl-gamma-D-glutamyl-meso-2,6-diaminopimeloyl-D-alanyl-D-alanine + ADP + phosphate + H(+) [RHEA:28374]
Member: phospho-N-acetylmuramoyl-pentapeptide-transferase (EC 2.7.8.13). Genes: mraY (C7Y71_009305, A0A5P8E875)
  UDP-N-acetyl-alpha-D-muramoyl-L-alanyl-gamma-D-glutamyl-meso-2,6-diaminopimeloyl-D-alanyl-D-alanine + di-trans,octa-cis-undecaprenyl phosphate = di-trans,octa-cis-undecaprenyl diphospho-N-acetyl-alpha-D-muramoyl-L-alanyl-D-glutamyl-meso-2,6-diaminopimeloyl-D-alanyl-D-alanine + UMP [RHEA:28386]
Member: undecaprenyldiphospho-muramoylpentapeptide beta-N-acetylglucosaminyltransferase (EC 2.4.1.227). Genes: murG (C7Y71_007610, A0A5P8E7G8)
  di-trans,octa-cis-undecaprenyl diphospho-N-acetyl-alpha-D-muramoyl-L-alanyl-D-glutamyl-meso-2,6-diaminopimeloyl-D-alanyl-D-alanine + UDP-N-acetyl-alpha-D-glucosamine = di-trans,octa-cis-undecaprenyl diphospho-[N-acetyl-alpha-D-glucosaminyl-(1->4)]-N-acetyl-alpha-D-muramoyl-L-alanyl-D-glutamyl-meso-2,6-diaminopimeloyl-D-alanyl-D-alanine + UDP + H(+) [RHEA:31227]
